A KEGG organism pathway
Organism: Methanolobus sediminis (Prokaryotes > Archaea > Methanobacteriota > Methanolobus)
The steps and any description are KEGG's general ones. This genome's genes are matched to them by orthology.

## Interactions and regulation (reference wiring, genes placed by orthology)
Orthophosphate is linked to the complex of pstB + pstA + pstC + RE474_05480 [pstS]/RE474_12640 [pstS] (relation type not given).
Molybdate/Tungstate is linked to RE474_12250 [wtpC] (relation type not given).
Lipopolysaccharide is linked to the complex of RE474_09805 [wzt] + RE474_09810 [wzm] (relation type not given).
Alkanesulfonate is linked to the complex of RE474_08975 [ssuB] + RE474_08970 [ssuC] + RE474_00805 [ssuA]/RE474_08965 [ssuA] (relation type not given).
Lipo-oligosaccharide is linked to the complex of RE474_07605 [nodI] + RE474_07610 [nodJ] (relation type not given).
Sodium cation is linked to RE474_11580 [natA] (relation type not given).
Molybdate is linked to the complex of RE474_05775 [modC] + modB/RE474_12245 [modB] + modA (relation type not given).
Lipoprotein is linked to the complex of RE474_04540 [lolD] + RE474_04500 [lolC_E_F]/RE474_04510 [lolC_E_F] (relation type not given).
Heme is linked to the complex of RE474_11585 [ccmB] + RE474_11605 [ccmC] (relation type not given).
Betaine/Choline/L-Proline is linked to the complex of RE474_07100 [proV] + RE474_07095 [proW] + RE474_07090 [proX] (relation type not given).
Zinc cation is linked to the complex of RE474_09055 [znuC] + RE474_09060 [znuB] + RE474_09050 [znuA] (relation type not given).
Cobalt ion is linked to the complex of cbiQ + cbiM/RE474_07820 [cbiM] + RE474_05620 [cbiO]/RE474_07835 [cbiO] + RE474_05630 [cbiN]/RE474_07825 [cbiN] (relation type not given).
Nickel is linked to the complex of cbiQ + cbiM/RE474_07820 [cbiM] + RE474_05620 [cbiO]/RE474_07835 [cbiO] (relation type not given).
Biotin is linked to RE474_07710 [bioY] (relation type not given).
Biotin is linked to the complex of RE474_07725 [ecfT] + RE474_07715 [ecfA1] + RE474_07710 [bioY] + RE474_07720 [ecfA2] (relation type not given).

## Genes
RE474_12250: ABC transporter ATP-binding protein [K15497; EC 7.3.2.5, 7.3.2.6]
RE474_00805: ABC transporter substrate-binding protein [K15553]
RE474_08965: ABC transporter substrate-binding protein [K15553]
RE474_08970: ABC transporter permease [K15554]
RE474_08975: ABC transporter ATP-binding protein [K15555; EC 7.6.2.14]
modA (RE474_05765): molybdate ABC transporter substrate-binding protein [K02020]
modA (RE474_12240): molybdate ABC transporter substrate-binding protein [K02020]
modB (RE474_05770): molybdate ABC transporter permease subunit [K02018]
RE474_12245: ABC transporter permease [K02018]
RE474_05775: ABC transporter ATP-binding protein [K02017; EC 7.3.2.5]
RE474_07090: glycine betaine ABC transporter substrate-binding protein [K02002]
RE474_07095: proline/glycine betaine ABC transporter permease [K02001]
RE474_07100: glycine betaine/L-proline ABC transporter ATP-binding protein [K02000; EC 7.6.2.9]
RE474_05480: PstS family phosphate ABC transporter substrate-binding protein [K02040]
RE474_12640: substrate-binding domain-containing protein [K02040]
pstC (RE474_05485): phosphate ABC transporter permease subunit PstC [K02037]
pstC (RE474_12645): phosphate ABC transporter permease subunit PstC [K02037]
pstA (RE474_05490): phosphate ABC transporter permease PstA [K02038]
pstA (RE474_12650): phosphate ABC transporter permease PstA [K02038]
pstB (RE474_05495): phosphate ABC transporter ATP-binding protein PstB [K02036; EC 7.3.2.1]
RE474_09050: zinc ABC transporter substrate-binding protein [K09815]
RE474_09060: metal ABC transporter permease [K09816]
RE474_09055: ABC transporter ATP-binding protein [K09817; EC 7.2.2.20]
RE474_05630: PDGLE domain-containing protein [K02009]
RE474_07825: energy-coupling factor ABC transporter substrate-binding protein [K02009]
cbiM (RE474_05635): cobalt transporter CbiM [K02007]
RE474_07820: energy-coupling factor ABC transporter permease [K02007]
cbiQ (RE474_05625): cobalt ECF transporter T component CbiQ [K02008]
cbiQ (RE474_07830): cobalt ECF transporter T component CbiQ [K02008]
RE474_05620: ATP-binding cassette domain-containing protein [K02006]
RE474_07835: ATP-binding cassette domain-containing protein [K02006]
RE474_07710: biotin transporter BioY [K03523]
RE474_07725: energy-coupling factor transporter transmembrane protein EcfT [K16785]
RE474_07715: energy-coupling factor transporter ATPase [K16786; EC 7.-.-.-]
RE474_07720: ATP-binding cassette domain-containing protein [K16787; EC 7.-.-.-]
RE474_09810: ABC transporter permease [K09690]
RE474_09805: ABC transporter ATP-binding protein [K09691; EC 7.5.2.14]
RE474_07610: ABC transporter permease [K09694]
RE474_07605: ABC transporter ATP-binding protein [K09695]
RE474_11580: ABC transporter ATP-binding protein [K09697; EC 7.2.2.4]
RE474_04500: ABC transporter permease [K09808]
RE474_04510: ABC transporter permease [K09808]
RE474_04540: ABC transporter ATP-binding protein [K09810; EC 7.6.2.-]
RE474_11605: cytochrome c biogenesis protein [K02195]
RE474_11585: heme exporter protein CcmB [K02194]

This pathway is ABC transporters - Methanolobus sediminis.
KEGG pathway mseb02010
Class: Environmental Information Processing > Membrane transport
